MapMan bin: External stimuli response > salinity > SOS (Salt Overly Sensitive) signalling pathway
Species: Salvia bowleyana
Database: MapMan bin assignment (PLAZA 5.0)
Identifier: 26.6.1
Parent bin: External stimuli response > salinity
Child terms with annotated genes: External stimuli response > salinity > SOS (Salt Overly Sensitive) signalling pathway > SOS3-SOS2 signalling (3); External stimuli response > salinity > SOS (Salt Overly Sensitive) signalling pathway > pyridoxal kinase (SOS4/SNO1) (1); External stimuli response > salinity > SOS (Salt Overly Sensitive) signalling pathway > regulatory factor (SOS5) (2)

External stimuli response > salinity > SOS (Salt Overly Sensitive) signalling pathway > SOS3-SOS2 signalling (3):
- SalBow1G3846
- SalBow2G3544
- SalBow4G0915

External stimuli response > salinity > SOS (Salt Overly Sensitive) signalling pathway > pyridoxal kinase (SOS4/SNO1) (1):
SalBow3G0445

External stimuli response > salinity > SOS (Salt Overly Sensitive) signalling pathway > regulatory factor (SOS5) (2):
- SalBow2G2620
- SalBow3G2904
